Organism: Micromonospora violae. Proteins placed by automatic annotation (unreviewed entries).

Sub-pathway: L-leucine from 3-methyl-2-oxobutanoate
Step 1 of 4: 2-isopropylmalate synthase (EC 2.3.3.13). Genes: leuA (EV382_4879, A0A4Q7ULX5)
  3-methyl-2-oxobutanoate + acetyl-CoA + H2O = (2S)-2-isopropylmalate + CoA + H(+) [RHEA:21524]
Step 2 of 4: 3-isopropylmalate dehydratase (EC 4.2.1.33). Genes: leuC (EV382_6411, A0A4Q7UQV6), leuD (EV382_6412, A0A4Q7UT10)
  (2R,3S)-3-isopropylmalate = (2S)-2-isopropylmalate [RHEA:32287]
Step 4 of 4: branched-chain-amino-acid transaminase (EC 2.6.1.42). Genes: EV382_6388 (A0A4Q7UQU3)
  L-leucine + 2-oxoglutarate = 4-methyl-2-oxopentanoate + L-glutamate [RHEA:18321]
  L-valine + 2-oxoglutarate = 3-methyl-2-oxobutanoate + L-glutamate [RHEA:24813]
  L-isoleucine + 2-oxoglutarate = (S)-3-methyl-2-oxopentanoate + L-glutamate [RHEA:24801]
Step 4 of 4: branched-chain-amino-acid transaminase (EC 2.6.1.42). Genes: EV382_2986 (A0A4Q7UJH3)
  L-isoleucine + 2-oxoglutarate = (S)-3-methyl-2-oxopentanoate + L-glutamate [RHEA:24801]
  L-valine + 2-oxoglutarate = 3-methyl-2-oxobutanoate + L-glutamate [RHEA:24813]
  L-leucine + 2-oxoglutarate = 4-methyl-2-oxopentanoate + L-glutamate [RHEA:18321]

Pathway: L-leucine biosynthesis (amino-acid biosynthesis) in Micromonospora violae.
